Pathway: Apoptosis - fly - Eumetopias jubatus (Steller sea lion)
KEGG pathway eju04214
Organism: Eumetopias jubatus (Steller sea lion) (Eukaryotes > Animals > Mammals > Carnivora)
Genes are placed on KEGG's reference pathway by orthology. The organism may not use every step.
Class: Cellular Processes > Cell growth and death

Interactions and regulation (reference wiring, genes placed by orthology):
ELF2/ELF1/ELF4 induces expression of CASP7.
PRDX2/PRDX4 inhibits XIAP.
XIAP inhibits CASP7 and TRAF4.
CASP7 inhibits BTF3/BTF3L4/114208447 [EGD1], LMNB1/LMNB2, EIF5 and PARP1.
TRAF4 activates MAP3K5.
MAP3K5 indirectly activates MAPK9/MAPK8/MAPK10.
MAPK9/MAPK8/MAPK10 activates JUN by phosphorylation.
JUN induces expression of DUSP10.
DUSP10 inhibits MAPK9/MAPK8/MAPK10.
EIF2AK3 activates ATF4.
ATF4 inhibits and represses expression of XIAP.
HTRA2 inhibits XIAP.
CASP8 activates CASP7.
EGFR activates KRAS.
KRAS activates BRAF.
BRAF activates MAPK1/MAPK3.
The complex of STK3 + SAV1 + LATS1/LATS2 inhibits and represses expression of XIAP.
ATM activates TP63.
ATR activates TP63.
TRAF6 activates the complex of TAB2 + MAP3K7.
MAP3K7 activates MAP2K7 by phosphorylation.
MAP2K7 activates MAPK9/MAPK8/MAPK10 by phosphorylation.

Genes:
BTF3 (114198269): nascent polypeptide-associated complex subunit beta [K01527]
114208447: nascent polypeptide-associated complex subunit beta [K01527]
BTF3L4 (114212053): nascent polypeptide-associated complex subunit beta [K01527]
APAF1 (114222925): apoptotic protease-activating factor 1 [K02084]
BOK (114210845): Bcl-2-related ovarian killer protein [K02561]
TRAF6 (114215395): TNF receptor-associated factor 6 [K03175; EC 2.3.2.27]
EIF5 (114206337): translation initiation factor 5 [K03262]
PRDX2 (114197794): peroxiredoxin-2 [K03386; EC 1.11.1.24]
PRDX4 (114223631): peroxiredoxin-4 isoform X1 [K03386; EC 1.11.1.24]
EGFR (114213645): epidermal growth factor receptor isoform X1 [K04361; EC 2.7.10.1]
BRAF (114211580): serine/threonine-protein kinase B-raf isoform X1 [K04365; EC 2.7.11.1]
MAPK1 (114202353): mitogen-activated protein kinase 1 [K04371; EC 2.7.11.24]
MAPK3 (114214409): mitogen-activated protein kinase 3 [K04371; EC 2.7.11.24]
ATF4 (114218458): cyclic AMP-dependent transcription factor ATF-4 [K04374]
CASP7 (114223033): caspase-7 isoform X1 [K04397; EC 3.4.22.60]
CASP8 (114223527): caspase-8 [K04398; EC 3.4.22.61]
TAB2 (114209197): TGF-beta-activated kinase 1 and MAP3K7-binding protein 2 [K04404]
STK3 (114216713): serine/threonine kinase 3 [K04412]
MAP3K5 (114222735): mitogen-activated protein kinase kinase kinase 5 [K04426; EC 2.7.11.25]
MAP3K7 (114213021): mitogen-activated protein kinase kinase kinase 7 isoform X1 [K04427; EC 2.7.11.25]
MAP2K7 (114200845): dual specificity mitogen-activated protein kinase kinase 7 isoform X1 [K04431; EC 2.7.12.2]
MAPK9 (114201201): mitogen-activated protein kinase 9 isoform X1 [K04440; EC 2.7.11.24]
MAPK8 (114205461): mitogen-activated protein kinase 8 isoform X1 [K04440; EC 2.7.11.24]
MAPK10 (114224898): mitogen-activated protein kinase 10 isoform X1 [K04440; EC 2.7.11.24]
JUN (114212152): transcription factor AP-1 [K04448]
XIAP (114223713): E3 ubiquitin-protein ligase XIAP [K04725; EC 2.3.2.27]
AIFM1 (114223734): apoptosis-inducing factor 1 [K04727; EC 1.-.-.-]
ATM (114211448): serine-protein kinase ATM isoform X1 [K04728; EC 2.7.11.1]
TSPO2 (114204505): translocator protein [K05770]
TSPO (114218451): translocator protein [K05770]
MFN2 (114213159): mitofusin-2 [K06030; EC 3.6.5.-]
ATR (114205634): serine/threonine-protein kinase ATR isoform X1 [K06640; EC 2.7.11.1]
LMNB1 (114209507): lamin B [K07611]
LMNB2 (114226171): lamin B [K07611]
KRAS (114216565): GTPase KRas isoform X1 [K07827]
RHOT1 (114213830): mitochondrial Rho GTPase 1 [K07870; EC 3.6.5.-]
HTRA2 (114218893): serine protease HTRA2, mitochondrial isoform X1 [K08669; EC 3.4.21.108]
CYCS (114221249): cytochrome c [K08738]
114224279: cytochrome c [K08738]
LATS1 (114209333): serine/threonine-protein kinase LATS1 [K08791; EC 2.7.11.1]
LATS2 (114212257): serine/threonine-protein kinase LATS2 isoform X1 [K08791; EC 2.7.11.1]
EIF2AK3 (114223436): eukaryotic translation initiation factor 2-alpha kinase 3 isoform X1 [K08860; EC 2.7.11.1]
ELF2 (114208162): E74-like factor 1/2/4 [K09428]
ELF1 (114209484): E74-like factor 1/2/4 [K09428]
ELF4 (114223706): E74-like factor 1/2/4 [K09428]
TRAF4 (114214005): TNF receptor-associated factor 4 [K09848]
TP63 (114207035): tumor protein p63 [K10149]
BIRC6 (114219707): baculoviral IAP repeat-containing protein 6 isoform X1 [K10586; EC 2.3.2.23]
SAV1 (114207503): scaffold protein salvador [K16686]
DNM1L (114216568): dynamin-1-like protein isoform X1 [K17065; EC 3.6.5.5]
DUSP10 (114210500): dual specificity protein phosphatase 10 [K20216; EC 3.1.3.16, 3.1.3.48]
PARP1 (114215519): poly [ADP-ribose] polymerase 1 [K24070; EC 2.4.2.30]
